Organism: Engelhardtia mirabilis. Proteins placed by automatic annotation (unreviewed entries).

Sub-pathway: glycine from L-serine
Step 1 of 1: glycine hydroxymethyltransferase (EC 2.1.2.1). Genes: glyA (Pla133_25380, A0A518BKG3)
  (6R)-5,10-methylene-5,6,7,8-tetrahydrofolate + glycine + H2O = (6S)-5,6,7,8-tetrahydrofolate + L-serine [RHEA:15481]

Pathway: glycine biosynthesis (amino-acid biosynthesis) in Engelhardtia mirabilis.
